Glyoxylate cycle in Botrytis paeoniae

Class: Carbohydrate metabolism. Proteins placed by automatic annotation (unreviewed entries).

Sub-pathway: (S)-malate from isocitrate
Step 2 of 2: malate synthase (EC 2.3.3.9). Genes: BPAE_0270g00020 (A0A4Z1FB33)
  glyoxylate + acetyl-CoA + H2O = (S)-malate + CoA + H(+) [RHEA:18181]
